Organism: Homo sapiens
Evidence: text mining, prediction, high-throughput screens or automatic expansion of pathway diagrams; not curated as such by hand

Text-mined or predicted regulation:
1. Transcription factors without a cited paper, each regulates transcription of [this gene product]: CTCF, E2F4, ETS1, FOS, FOXA1, GATA2, STAT1, TFAP2C [PAZAR, DoRothEA confidence D]; MYNN [ReMap, DoRothEA confidence D]

Target: SGSM3
Identifier: Q96HU1
Protein name: Small G protein signaling modulator 3